# Carbon fixation pathways in prokaryotes - Algimonas porphyrae
KEGG pathway apop00720
Organism: Algimonas porphyrae (Prokaryotes > Bacteria > Alphaproteobacteria > Algimonas)
The steps and any description are KEGG's general ones. This genome's genes are matched to them by orthology.
Only part of this genome's gene assignments is listed here.
Class: Metabolism > Energy metabolism

Reactions
  Acetyl-CoA => Malonyl-CoA. ATP + Acetyl-CoA + HCO3- <=> ADP + Orthophosphate + Malonyl-CoA (R00742, EC 6.4.1.2). Catalysed by acetyl-CoA carboxylase, biotin carboxylase subunit: accC (AB6B39_10140); acetyl-CoA carboxylase biotin carboxyl carrier protein: accB (AB6B39_10135).
  (S)-Methylmalonyl-CoA => (R)-Methylmalonyl-CoA. (R)-Methylmalonyl-CoA <=> (S)-Methylmalonyl-CoA (R02765, EC 5.1.99.1). Catalysed by methylmalonyl-CoA/ethylmalonyl-CoA epimerase: mce (AB6B39_10275).
  (R)-Methylmalonyl-CoA <=> Succinyl-CoA (R00833, EC 5.4.99.2). Catalysed by methylmalonyl-CoA mutase: AB6B39_14410.
  Succinate <=> Fumarate. Quinone + Succinate <=> Hydroquinone + Fumarate (R02164, EC 1.3.5.1). Catalysed by succinate dehydrogenase flavoprotein subunit: sdhA (AB6B39_14555); succinate dehydrogenase cytochrome b subunit: sdhC (AB6B39_14565).
  Fumarate <=> (S)-Malate. (S)-Malate <=> Fumarate + H2O (R01082, EC 4.2.1.2). Catalysed by fumarate hydratase, class II: fumC (AB6B39_12420).
  Acetoacetyl-CoA => Acetyl-CoA. 2 Acetyl-CoA <=> CoA + Acetoacetyl-CoA (R00238, EC 2.3.1.9). Catalysed by acetyl-CoA C-acetyltransferase: AB6B39_15310.
  Pyruvate => Phosphoenolpyruvate. ATP + Pyruvate + Orthophosphate <=> AMP + Phosphoenolpyruvate + Diphosphate (R00206, EC 2.7.9.1). Catalysed by pyruvate, orthophosphate dikinase: ppdK (AB6B39_10800).
  Oxaloacetate => (S)-Malate. (S)-Malate + NAD+ <=> Oxaloacetate + NADH + H+ (R00342, EC 1.1.1.37). Catalysed by malate dehydrogenase: mdh (AB6B39_11655).
  Succinate => Succinyl-CoA. ATP + Succinate + CoA <=> ADP + Orthophosphate + Succinyl-CoA (R00405, EC 6.2.1.5). Catalysed by succinyl-CoA synthetase alpha subunit: sucD (AB6B39_13485); succinyl-CoA synthetase beta subunit: sucC (AB6B39_13510).
  Isocitrate => cis-Aconitate. Isocitrate <=> cis-Aconitate + H2O (R01900, EC 4.2.1.3). Catalysed by aconitate hydratase A / 2-methylisocitrate dehydratase: acnA (AB6B39_02080).
  cis-Aconitate => Citrate. Citrate <=> cis-Aconitate + H2O (R01325, EC 4.2.1.3). Catalysed by aconitate hydratase A / 2-methylisocitrate dehydratase: acnA.
  10-Formyltetrahydrofolate => 5,10-Methenyltetrahydrofolate. 5,10-Methenyltetrahydrofolate + H2O <=> 10-Formyltetrahydrofolate + H+ (R01655, EC 3.5.4.9). Catalysed by methylenetetrahydrofolate dehydrogenase (NADP+) / methenyltetrahydrofolate cyclohydrolase: folD (AB6B39_06340).
  5,10-Methenyltetrahydrofolate => 5,10-Methylenetetrahydrofolate. 5,10-Methylenetetrahydrofolate + NADP+ <=> 5,10-Methenyltetrahydrofolate + NADPH (R01220, EC 1.5.1.5). Catalysed by methylenetetrahydrofolate dehydrogenase (NADP+) / methenyltetrahydrofolate cyclohydrolase: folD.
  5,10-Methylenetetrahydrofolate => 5-Methyltetrahydrofolate. 5-Methyltetrahydrofolate + NAD+ <=> 5,10-Methylenetetrahydrofolate + NADH + H+ (R07168, EC 1.5.1.54). Catalysed by methylenetetrahydrofolate reductase (NADH): metF (AB6B39_12465).
  Acetate => Acetyl-CoA. ATP + Acetate + CoA <=> AMP + Diphosphate + Acetyl-CoA (R00235, EC 6.2.1.1). Catalysed by acetyl-CoA synthetase: acs (AB6B39_04900).
